Glycine, serine, alanine, and threonine metabolism in Campylobacter fetus subsp venerealis NCTC 10354
Subsystem of AGORA2 Campylobacter fetus subsp venerealis NCTC 10354, a genome-scale metabolic model of Campylobacter fetus subsp venerealis NCTC 10354, version 2.01. It holds 15 reactions and 19 genes.

- 3,4-Dihydroxypyridine + O-Acetyl-L-serine ⇌ 3-(3,4-Dihydroxypyridin-1-yl)-L-alanine + Acetate + 2 H+ in the cytosol. O3-Acetyl-L-serine acetate-lyase (adding 3,4-dihydroxypyridin-1-yl), encoded by CFV354_RS08360.
- O-Acetyl-L-serine + Pyrazole ⇌ Acetate + beta-Pyrazol-1-ylalanine + H+ in the cytosol. O3-acetyl-L-serine:pyrazole 1-(2-amino-2-carboxyethyl)transferase, encoded by kdsA [WP_024305412.1].
- L-aspartate + ATP → 4-Phospho-L-aspartate + ADP in the cytosol. aspartate kinase, irreversible, encoded by 983328.4.1262.peg.
- L-Aspartate 4-semialdehyde + NADP+ + phosphate ⇌ 4-Phospho-L-aspartate + H+ + NADPH in the cytosol. aspartate-semialdehyde dehydrogenase (EC 1.2.1.11), encoded by 983328.4.1690_2.peg. MetaNetX MNXR832.
- Choline + NAD+ → betaine aldehyde + H+ + NADH in the cytosol. choline dehydrogenase (EC 1.1.1.-, 1.1.1.1), encoded by GZ985_RS01120 [WP_002848271.1]. Rhea 33054; KEGG R08557; MetaNetX MNXR96697.
- S-Aminomethyldihydrolipoylprotein + 5,6,7,8-Tetrahydrofolate → Dihydrolipolprotein + 5,10-Methylenetetrahydrofolate + Ammonium in the cytosol. glycine cleavage complex (EC 2.1.2.10), encoded by CFV354_RS09045 or purN [WP_002850758.1]. MetaNetX MNXR82977.
- L-serine + 5,6,7,8-Tetrahydrofolate ⇌ Glycine + H2O + 5,10-Methylenetetrahydrofolate in the cytosol. Glycine Hydroxymethyltransferase, Reversible (EC 2.1.2.1), encoded by 983328.4.1290.peg. Rhea 15484; KEGG R00945; MetaNetX MNXR100142.
- L-homoserine + NAD+ ⇌ L-Aspartate 4-semialdehyde + H+ + NADH in the cytosol. homoserine dehydrogenase (NADH) (EC 1.1.1.3), encoded by 983328.4.366.peg or 983328.4.367.peg. MetaNetX MNXR3044.
- L-homoserine + NADP+ ⇌ L-Aspartate 4-semialdehyde + H+ + NADPH in the cytosol. homoserine dehydrogenase (NADPH) (EC 1.1.1.3), encoded by 983328.4.366.peg or 983328.4.367.peg. MetaNetX MNXR3045.
- ATP + L-homoserine → ADP + H+ + O-phosphonato-L-homoserine(2-) in the cytosol. homoserine kinase (EC 2.7.1.39), encoded by 983328.4.1726_6.peg or 983328.4.1727_6.peg. Rhea 13988; KEGG R01771; MetaNetX MNXR100737.
- H2O + O-phosphonato-L-homoserine(2-) → phosphate + L-threonine in the cytosol. Threonine Synthase (EC 4.2.3.1), encoded by 983328.4.1224.peg. KEGG R01466; MetaNetX MNXR104846.
- L-threonine → 2-Oxobutanoate + Ammonium in the cytosol. L-Threonine Deaminase (EC 4.3.1.19), encoded by 983328.4.853_1.peg or 983328.4.854_1.peg. KEGG R00996; MetaNetX MNXR104714.
- 3-Phospho-D-glycerate + NAD+ ⇌ 3-phosphonatooxypyruvate(3-) + H+ + NADH in the cytosol. 3-Phospho-D-glycerateNAD+ 2-oxidoreductase (EC 1.1.1.95), encoded by 983328.4.1431.peg. MetaNetX MNXR4184.
- 3-phosphonatooxypyruvate(3-) + L-glutamate → 2-Oxoglutarate + O-Phospho-L-serine in the cytosol. Phosphoserine Transaminase (EC 2.6.1.52), encoded by 983328.4.324_2.peg. Rhea 14332; KEGG R04173; MetaNetX MNXR103225.
- H2O + O-Phospho-L-serine → phosphate + L-serine in the cytosol. Phosphoserine Phosphatase (L-Serine) (EC 3.1.3.3), encoded by 983328.4.1245_4.peg or 983328.4.409_4.peg. Rhea 21211; KEGG R00582; MetaNetX MNXR103260.